Reactions with no subsystem in Campylobacter helveticus ATCC 51209
Subsystem of EMBL GEMs Campylobacter helveticus ATCC 51209, a genome-scale metabolic model of Campylobacter helveticus ATCC 51209. It holds 8 reactions and 6 genes.

1. NAD(P)H-flavin oxidoreductase (FLDO), EC 1.5.1.39
   Reduced FMN + NADP+ => FMN + H+ + NADPH  (cytosol)
   Genes: CHELV3228_RS06700 and fldA

2. IMP cyclohydrolase (ICH), EC 3.5.4.10
   5-Formamido-1-(5-phospho-D-ribosyl)imidazole-4-carboxamide => H2O + IMP  (cytosol)
   Genes: purH

3. Acetohydroxy acid isomeroreductase (KARA1i), EC 1.1.1.86
   (S)-2-Acetolactate + H+ + NADPH => (R)-2,3-Dihydroxy-3-methylbutanoate + NADP+  (cytosol)
   Genes: ilvC

4. 3-ketoacyl-CoA thiolase (KAT2), EC 2.3.1.9
   3-Oxohexanoyl-CoA + CoA => Acetyl-CoA + Butanoyl-CoA  (cytosol)

5. Pyruvate synthase (POR_2)
   CoA + Pyruvate + Ferredoxin (oxidized form 4:2) <=> Acetyl-CoA + CO2 + H+ + Ferredoxin (reduced form 4:2)  (cytosol)
   Genes: nifJ

6. KDOCT, EC 2.7.7.38
   CTP + 3-Deoxy-D-manno-2-octulosonate => CMP-3-deoxy-D-manno-octulosonate + Diphosphate  (cytosol)
   Genes: kdsB

7. SCYSSL (SCYSSL_1)
   2 Reduced glutathione + S-Sulfo-L-cysteine <=> L-Cysteine + Oxidized glutathione + H+ + Sulfite  (cytosol)

8. Biomass reaction (Growth)
   0.000215957 10-Formyltetrahydrofolate + 0.497466 L-Alanine + 0.000215957 S-Adenosyl-L-methionine + 0.286451 L-Arginine + 0.233442 L-Asparagine + 0.233442 L-Aspartate + 52.4155 ATP + 0.00504062 Calcium + 0.00504062 Chloride + 0.000557809 CoA + 9.68419e-05 Co2+ + 0.129292 CTP + 0.000686609 Cu2+ + 0.0886878 L-Cysteine + 0.0253397 DATP + 0.0261638 DCTP + 0.0261638 DGTP + 0.0253397 DTTP + 0.000215957 FAD + 0.00650293 Fe2+ + 0.00756142 Fe3+ + 0.254849 L-Glutamine + 0.254849 L-Glutamate + 0.59329 Glycine + 0.208303 GTP + 47.0666 H2O + 0.0917461 L-Histidine + 0.281354 L-Isoleucine + 0.189029 Potassium + 0.436303 L-Leucine + 0.332324 L-Lysine + 0.148832 L-Methionine + 0.00840103 Magnesium + 0.000215957 5,10-Methylenetetrahydrofolate + 0.000669178 Mn2+ + 9.68419e-05 Menaquinol 8 + 0.00177318 NAD+ + 0.000432883 NADP+ + 0.179414 L-Phenylalanine + 0.214074 L-Proline + 0.000215957 Pyridoxal 5'-phosphate + 0.000215957 Riboflavin + 0.208977 L-Serine + 0.004201 Sulfate + 0.000215957 5,6,7,8-Tetrahydrofolate + 0.000215957 Thiamine diphosphate + 0.245675 L-Threonine + 0.0550478 L-Tryptophan + 0.133541 L-Tyrosine + 0.0968419 Undecaprenyl-diphospho-N-acetylmuramoyl-(N-acetylglucosamine)-L-ala-D-glu-meso-2,6-diaminopimeloyl-D-ala-D-ala + 0.139553 UTP + 0.409798 L-Valine + 0.000330231 Zinc => 52.2462 ADP + 52.2462 H+ + 52.242 Phosphate + 0.749462 Diphosphate  (cytosol)

Genes: CHELV3228_RS06700, fldA, purH, ilvC, kdsB, nifJ